Organism: Carpinus fangiana
Source: MapMan bin assignment (PLAZA 5.0)

Genes assigned to this bin (3):
- Cfa008031
- Cfa008032
- Cfa004429

MapMan bin: Protein homeostasis > protein quality control > smallHsp holdase chaperone activities > class-ER protein
Identifier: 19.1.8.12
Parent bin: Protein homeostasis > protein quality control > smallHsp holdase chaperone activities
